DTTP biosynthesis in Bacillus safensis

Class: Pyrimidine metabolism. Proteins placed by automatic annotation (unreviewed entries).

Member: thymidylate synthase (EC 2.1.1.45). Genes: thyA2 (FX981_03369, A0A0M2EF63)
  dUMP + (6R)-5,10-methylene-5,6,7,8-tetrahydrofolate = 7,8-dihydrofolate + dTMP [RHEA:12104]
